Pathway: Vancomycin resistance - Enterobacter cloacae ECNIH5
KEGG pathway ecli01502
Organism: Enterobacter cloacae ECNIH5 (Prokaryotes > Bacteria > Enterobacteria > Enterobacter)
Projected from a reference pathway through KEGG orthologs, so not all of it need apply to this organism.
Class: Human Diseases > Drug resistance: antimicrobial

Vancomycin (VCM) is a glycopeptide antibiotic agent that inhibits the synthesis of peptidolgycan in the production of bacterial cell walls. It is active in most Gram-positive bacteria and acts by binding to the D-Ala-D-Ala C-terminus of pentapeptide, thus blocking the addition of subunits to the peptidoglycan backbone. The resistance to VCM was first described among enterococci in the late 1980s in Europe. Subsequently, vancomycin-resistant enteococci (VRE) have been observed in many countries. The genes encoding resistance are carried on plasmids that can tranfer themselves from cell to cell and on tranponsons that can jump from plamids to the chromosome. Up to now, at least six resistance operon types are characterized, namely VanA, VanB, VanC, VanD, VanE and VanG. The VanA and VanB operons are detected on plasmids or in the chromosome, whereas the rest are found in the chromosome. In addition, Streptomyces, which is non-pathogenic, non-glycopeptide-producing actinomycete, also shows high-level resistance to VCM. In Streptomyces, novel genes (vanK and vanJ) are characterized with no counterparts found in the resistance clusters of pathogenic bacteria. The expression of vancomycin resistance pathway is induced by the VanS-VanR two component system, and D-Ala-D-Lac or D-Ala-D-Ser dipsipeptides are formed in place of D-Ala-D-Ala dipeptide. Thus, VCM cannot bind to pentadepsipeptide[D-Lac] or pentadepsipeptide[D-Ser]. The D-Ala-D-Lac variation shows high levels of resistance to VCM, especially in VanA type, wheras the D-Ala-D-Ser variation shows low levels of resistance. The modified pepidoglycan can interact with cross-linking enzymes (PBPs), thus cell wall is successfully formed.

Genes:
  ECNIH5_10920: D-alanyl-D-alanine dipeptidase [K08641; EC 3.4.13.22]
  ddl (ECNIH5_03680): D-alanine--D-alanine ligase [K01921; EC 6.3.2.4]
  ECNIH5_04690: D-alanine--D-alanine ligase [K01921; EC 6.3.2.4]
  alr (ECNIH5_01735): alanine racemase [K01775; EC 5.1.1.1]
  ECNIH5_12595: alanine racemase [K01775; EC 5.1.1.1]
  murF (ECNIH5_03650): UDP-N-acetylmuramoyl-tripeptide--D-alanyl-D-alanine ligase [K01929; EC 6.3.2.10]
  mraY (ECNIH5_03655): phospho-N-acetylmuramoyl-pentapeptide-transferase [K01000; EC 2.7.8.13]
  murG (ECNIH5_03670): UDP-diphospho-muramoylpentapeptide beta-N-acetylglucosaminyltransferase [K02563; EC 2.4.1.227]
